Organism: Halomonas daqiaonensis. Proteins placed by automatic annotation (unreviewed entries).

Member: mannonate dehydratase (EC 4.2.1.8). Genes: uxuA (SAMN04488129_1049, A0A1H7JBE8)
  D-mannonate = 2-dehydro-3-deoxy-D-gluconate + H2O [RHEA:20097]

Pathway: pentose and glucuronate interconversion (carbohydrate metabolism) in Halomonas daqiaonensis.
